# Lipopolysaccharide biosynthesis - Selenomonas ruminantium subsp. lactilytica
KEGG pathway sri00540
Organism: Selenomonas ruminantium subsp. lactilytica (Prokaryotes > Bacteria > other Bacillota > Selenomonas)
Derived from the reference map by orthology, which does not show that the pathway is active here.
Class: Metabolism > Glycan biosynthesis and metabolism

## KDO2-lipid A biosynthesis, Raetz pathway, LpxL-LpxM type (module M00060, partly present)
Step 1: UDP-N-acetyl-alpha-D-glucosamine => UDP-3-O-(3-hydroxytetradecanoyl)-N-acetylglucosamine. (3R)-3-Hydroxytetradecanoyl-[acyl-carrier protein] + UDP-N-acetyl-alpha-D-glucosamine <=> Acyl-carrier protein + UDP-3-O-(3-hydroxytetradecanoyl)-N-acetylglucosamine (R04567, EC 2.3.1.129). Catalysed by UDP-N-acetylglucosamine acyltransferase: lpxA (SELR_25970).
Step 2: UDP-3-O-(3-hydroxytetradecanoyl)-N-acetylglucosamine => UDP-3-O-(3-hydroxytetradecanoyl)-D-glucosamine. UDP-3-O-(3-hydroxytetradecanoyl)-N-acetylglucosamine + H2O <=> UDP-3-O-(3-hydroxytetradecanoyl)-D-glucosamine + Acetate (R04587, EC 3.5.1.108). Catalysed by UDP-3-O-[3-hydroxymyristoyl] N-acetylglucosamine deacetylase: lpxC (SELR_25990).
Step 3: UDP-3-O-(3-hydroxytetradecanoyl)-D-glucosamine => UDP-2,3-bis(3-hydroxytetradecanoyl)glucosamine. UDP-3-O-(3-hydroxytetradecanoyl)-D-glucosamine + (3R)-3-Hydroxytetradecanoyl-[acyl-carrier protein] <=> UDP-2,3-bis(3-hydroxytetradecanoyl)glucosamine + Acyl-carrier protein (R04550, EC 2.3.1.191). Catalysed by UDP-3-O-[3-hydroxymyristoyl] glucosamine N-acyltransferase: lpxD (SELR_26010).
Step 4: UDP-2,3-bis(3-hydroxytetradecanoyl)glucosamine => Lipid X. UDP-2,3-bis(3-hydroxytetradecanoyl)glucosamine + H2O <=> UMP + Lipid X (R04549, EC 3.6.1.54). Catalysed by UDP-2,3-diacylglucosamine hydrolase: SELR_25960.
Step 5: UDP-2,3-bis(3-hydroxytetradecanoyl)glucosamine + Lipid X => Lipid A disaccharide. UDP-2,3-bis(3-hydroxytetradecanoyl)glucosamine + Lipid X <=> UDP + Lipid A disaccharide (R04606, EC 2.4.1.182). Catalysed by lipid-A-disaccharide synthase: lpxB (SELR_25950).
Step 6: Lipid A disaccharide => 2,3,2'3'-Tetrakis(3-hydroxytetradecanoyl)-D-glucosaminyl-1,6-beta-D-glucosamine 1,4'-bisphosphate. Reaction R04657. No gene is listed for this step.
Step 7: 2,3,2'3'-Tetrakis(3-hydroxytetradecanoyl)-D-glucosaminyl-1,6-beta-D-glucosamine 1,4'-bisphosphate => 3-Deoxy-D-manno-octulosonyl-lipid IV(A). 2,3,2'3'-Tetrakis(3-hydroxytetradecanoyl)-D-glucosaminyl-1,6-beta-D-glucosamine 1,4'-bisphosphate + CMP-3-deoxy-D-manno-octulosonate <=> 3-Deoxy-D-manno-octulosonyl-lipid IV(A) + CMP (R04658, EC 2.4.99.12). Catalysed by 3-deoxy-D-manno-octulosonic-acid transferase: SELR_25930.
Step 8: 3-Deoxy-D-manno-octulosonyl-lipid IV(A) => KDO2-lipid IVA. 3-Deoxy-D-manno-octulosonyl-lipid IV(A) + CMP-3-deoxy-D-manno-octulosonate <=> KDO2-lipid IVA + CMP (R05074, EC 2.4.99.13). Catalysed by 3-deoxy-D-manno-octulosonic-acid transferase: SELR_25930.
Step 9: KDO2-lipid IVA => Lauroyl-KDO2-lipid IV(A). Dodecanoyl-[acyl-carrier protein] + KDO2-lipid IVA <=> Lauroyl-KDO2-lipid IV(A) + Acyl-carrier protein (R05146, EC 2.3.1.241). Catalysed by Kdo2-lipid IVA lauroyltransferase/acyltransferase: SELR_25880, SELR_26000.
Step 10: Lauroyl-KDO2-lipid IV(A) => KDO2-lipid A. Reaction R05075. No gene is listed for this step.

## Further reactions
KDO2-lipid A => KDO2-lipid A 1-diphosphate. di-trans,poly-cis-Undecaprenyl diphosphate + KDO2-lipid A <=> di-trans,poly-cis-Undecaprenyl phosphate + KDO2-lipid A 1-diphosphate (R11186, EC 2.7.4.29). Catalysed by Kdo2-lipid A phosphotransferase: SELR_09950.
D-Arabinose 5-phosphate => 3-Deoxy-D-manno-octulosonate 8-phosphate. 3-Deoxy-D-manno-octulosonate 8-phosphate + Orthophosphate <=> Phosphoenolpyruvate + D-Arabinose 5-phosphate + H2O (R03254, EC 2.5.1.55). Catalysed by 2-dehydro-3-deoxyphosphooctonate aldolase (KDO 8-P synthase): kdsA (SELR_25910).
3-Deoxy-D-manno-octulosonate 8-phosphate => 3-Deoxy-D-manno-octulosonate. 3-Deoxy-D-manno-octulosonate 8-phosphate + H2O <=> 3-Deoxy-D-manno-octulosonate + Orthophosphate (R03350, EC 3.1.3.45). Catalysed by 3-deoxy-D-manno-octulosonate 8-phosphate phosphatase (KDO 8-P phosphatase): kdsC (SELR_25890).
3-Deoxy-D-manno-octulosonate => CMP-3-deoxy-D-manno-octulosonate. CTP + 3-Deoxy-D-manno-octulosonate <=> Diphosphate + CMP-3-deoxy-D-manno-octulosonate (R03351, EC 2.7.7.38). Catalysed by 3-deoxy-manno-octulosonate cytidylyltransferase (CMP-KDO synthetase): kdsB (SELR_25920).
Sedoheptulose 7-phosphate <=> D-glycero-beta-D-manno-Heptose 7-phosphate (R05645, EC 5.3.1.28). Catalysed by D-sedoheptulose 7-phosphate isomerase: gmhA (SELR_00600).
D-glycero-beta-D-manno-Heptose 7-phosphate => D-glycero-beta-D-manno-Heptose 1,7-bisphosphate. ATP + D-glycero-beta-D-manno-Heptose 7-phosphate <=> ADP + D-glycero-beta-D-manno-Heptose 1,7-bisphosphate (R05646, EC 2.7.1.167). Catalysed by D-glycero-beta-D-manno-heptose-7-phosphate kinase: SELR_15090, SELR_26610, SELR_26560.
D-glycero-beta-D-manno-Heptose 1,7-bisphosphate => D-glycero-beta-D-manno-Heptose 1-phosphate. D-glycero-beta-D-manno-Heptose 1,7-bisphosphate + H2O <=> D-glycero-beta-D-manno-Heptose 1-phosphate + Orthophosphate (R05647, EC 3.1.3.82). Catalysed by D-glycero-D-manno-heptose 1,7-bisphosphate phosphatase: gmhB (SELR_26540).
D-glycero-beta-D-manno-Heptose 1-phosphate => ADP-D-glycero-beta-D-manno-heptose. ATP + D-glycero-beta-D-manno-Heptose 1-phosphate <=> Diphosphate + ADP-D-glycero-beta-D-manno-heptose (R05644, EC 2.7.7.70). Catalysed by D-glycero-beta-D-manno-heptose 1-phosphate adenylyltransferase: SELR_26600.
ADP-D-glycero-beta-D-manno-heptose <=> ADP-L-glycero-beta-D-manno-heptose (R05176, EC 5.1.3.20). Catalysed by ADP-L-glycero-D-manno-heptose 6-epimerase: hldD (SELR_26550).
Sedoheptulose 7-phosphate <=> D-glycero-alpha-D-manno-Heptose 7-phosphate (R09769, EC 5.3.1.28). Catalysed by D-sedoheptulose 7-phosphate isomerase: gmhA.
D-glycero-alpha-D-manno-Heptose 7-phosphate => D-glycero-alpha-D-manno-Heptose 1,7-bisphosphate. D-glycero-alpha-D-manno-Heptose 7-phosphate + ATP <=> D-glycero-alpha-D-manno-Heptose 1,7-bisphosphate + ADP (R09770, EC 2.7.1.168). Catalysed by D-glycero-alpha-D-manno-heptose-7-phosphate kinase: SELR_05810.
D-glycero-alpha-D-manno-Heptose 1,7-bisphosphate => D-glycero-alpha-D-manno-Heptose 1-phosphate. D-glycero-alpha-D-manno-Heptose 1,7-bisphosphate + H2O <=> D-glycero-alpha-D-manno-Heptose 1-phosphate + Orthophosphate (R09771, EC 3.1.3.83). Catalysed by D-glycero-D-manno-heptose 1,7-bisphosphate phosphatase: gmhB.
Octadecanoyl-[acyl-carrier protein] + H. pylori KDO2-lipid IVA <=> Stearoyl-KDO2-lipid IVA + Acyl-carrier protein (R12193, EC 2.3.1.-). Catalysed by Kdo2-lipid IVA lauroyltransferase/acyltransferase: SELR_25880, SELR_26000.
D-Arabinose 5-phosphate <=> D-Ribulose 5-phosphate (R01530, EC 5.3.1.13). Catalysed by arabinose-5-phosphate isomerase: SELR_25900.
3-Deoxy-D-manno-octulosonyl-lipid IV(A) + CMP-3-deoxy-D-manno-octulosonate <=> Di[3-deoxy-D-manno-octulosonyl]-lipid IV(A) + CMP (R06285, EC 2.4.99.13). Catalysed by 3-deoxy-D-manno-octulosonic-acid transferase: SELR_25930.

## Other genes on the map
SELR_26590: putative glycosyl transferase family 9 protein [K02841; EC 2.4.99.23]
SELR_26570: putative glycosyl transferase family 9 protein [K02843; EC 2.4.99.24]
SELR_06620: hypothetical protein [K19353; EC 2.7.8.-]
